A KEGG organism pathway
Organism: Flavobacterium keumense (Prokaryotes > Bacteria > Bacteroidota > Flavobacterium)
The steps and any description are KEGG's general ones. This genome's genes are matched to them by orthology.
Only part of this genome's gene assignments is listed here.

Reaction sequence 1
Step 1: D-Fructose 6-phosphate <=> D-Mannose 6-phosphate. D-Mannose 6-phosphate <=> D-Fructose 6-phosphate (R00772, EC 5.3.1.8). Catalysed by mannose-6-phosphate isomerase: MG292_05680.
Step 2: D-Mannose 6-phosphate <=> D-Mannose 1-phosphate (R01818, EC 5.4.2.8). Catalysed by phosphomannomutase: glmM (MG292_10015).
Step 3: D-Mannose 1-phosphate => GDP-mannose. GTP + D-Mannose 1-phosphate <=> Diphosphate + GDP-mannose (R00885, EC 2.7.7.13). Catalysed by mannose-1-phosphate guanylyltransferase: MG292_05585.

Further reactions
  D-Fructose => D-Fructose 6-phosphate. ATP + D-Fructose <=> ADP + D-Fructose 6-phosphate (R00760, EC 2.7.1.4). Catalysed by fructokinase: MG292_01415, MG292_01465, MG292_02485.
  D-Fructose 6-phosphate => D-Fructose 1,6-bisphosphate. ATP + D-Fructose 6-phosphate <=> ADP + D-Fructose 1,6-bisphosphate (R00756, EC 2.7.1.11). Catalysed by 6-phosphofructokinase 1: pfkA (MG292_09690).
  D-Fructose 1,6-bisphosphate <=> D-Glyceraldehyde 3-phosphate. D-Fructose 1,6-bisphosphate <=> Glycerone phosphate + D-Glyceraldehyde 3-phosphate (R01068, EC 4.1.2.13). Catalysed by fructose-bisphosphate aldolase, class II: fbaA (MG292_04755).
  D-Glyceraldehyde 3-phosphate <=> Glycerone phosphate (R01015, EC 5.3.1.1). Catalysed by triosephosphate isomerase (TIM): tpiA (MG292_09140).
  D-Fructose 1-phosphate <=> Glycerone phosphate + D-Glyceraldehyde (R02568, EC 4.1.2.13). Catalysed by fructose-bisphosphate aldolase, class II: fbaA.
  Fructan => D-Fructose. Fructan(n+1) + H2O <=> D-Fructose + Fructan(n) (R00879, EC 3.2.1.80). Catalysed by fructan beta-fructosidase: MG292_01455, MG292_02515.
  D-Allose 6-phosphate <=> D-Allulose 6-phosphate (R09030, EC 5.3.1.6). Catalysed by ribose 5-phosphate isomerase B: rpiB (MG292_02940).

Name of this pathway: Fructose and mannose metabolism - Flavobacterium keumense
KEGG pathway fke00051
Class: Metabolism > Carbohydrate metabolism

Modules complete in this genome
  GDP-Man biosynthesis, Fru-6P => GDP-Man (M01000)
